Organism: Erythranthe guttata

Inferred computationally, by protein orthology, from the curated rice pathway; names of forms and residue numbers follow that pathway's proteins.

Steps, following the curated links (steps without a link are placed after those that make their inputs):

Step 1. phosphomethylpyrimidine kinase
Equation: hydroxymethylpyrimidine phosphate + ATP => 4-amino-5-hydroxymethyl-2-methylpyrimidine-pyrophosphate + ADP
Compartment: cytosol
Enzyme or catalyst: Migut.B00813.1, phosphomethylpyrimidine kinase activity (EC 2.7.4.7)
Where:
  hydroxymethylpyrimidine phosphate = 4-amino-2-methyl-5-phosphooxymethylpyrimidine
  4-amino-5-hydroxymethyl-2-methylpyrimidine-pyrophosphate = 4-amino-2-methyl-5-diphosphooxymethylpyrimidine
Next: step 2

Step 2. thiamine-phosphate diphosphorylase
Equation: 4-methyl-5-(beta-hydroxyethyl)thiazole phosphate + 4-amino-5-hydroxymethyl-2-methylpyrimidine-pyrophosphate => TMP + PPi
Compartment: cytosol
Enzyme or catalyst: Migut.B00813.1, thiamine-phosphate diphosphorylase activity (EC 2.5.1.3)
Where:
  4-methyl-5-(beta-hydroxyethyl)thiazole phosphate = 4-methyl-5-(2-phosphonooxyethyl)thiazole
  TMP = thiamine(1+) monophosphate

Step 3. 1-deoxy-D-xylulose-5-phosphate synthase
Equation: D-glyceraldehyde-3-phosphate + PYR => 1-deoxy-D-xylulose 5-phosphate + CO2
Compartment: cytosol
Enzyme or catalyst: 1-deoxy-D-xylulose-5-phosphate synthase, 1-deoxy-D-xylulose-5-phosphate synthase activity (EC 2.2.1.7)
Where:
  D-glyceraldehyde-3-phosphate = glyceraldehyde 3-phosphate
  PYR = pyruvate
  1-deoxy-D-xylulose-5-phosphate synthase = any of Homologues of transketolase (LOC_OS05G33840.1), Migut.A00305.1
  Homologues of transketolase (LOC_OS05G33840.1) = any of Migut.G00229.1, Migut.H02280.1
Leads on, in another pathway, to: 2-C-methyl-D-erythritol-4-phosphate+NADP+->1-deoxy-D-xylulose 5-phosphate+NADPH

Genes (4): Migut.A00305.1, Migut.B00813.1, Migut.G00229.1, Migut.H02280.1

Pathway: Thiamine biosynthesis
Plant Reactome R-MGU-1119629; GO: thiamine biosynthetic process (GO:0009228)

Part of: Cofactor biosyntheses